AGORA2 Prevotella conceptionensis 9403948: Thiamine metabolism
Organism: Prevotella conceptionensis 9403948
7 reactions and 9 genes.
Reactions are grouped by the subsystem they have in other AGORA2 strains.

1. thiamine kinase (TMK), EC 2.7.1.89
   ATP + Thiamin -> ADP + H+ + Thiamin monophosphate  (cytoplasm)

2. thiamine-phosphate kinase (TMPK), EC 2.7.4.16
   ATP + Thiamin monophosphate -> ADP + Thiamine diphosphate  (cytoplasm)
   Genes: g.25401.CDS.2482

3. Thiamine-phosphate diphosphorylase (TMPPP_1)
   2-Methyl-4-amino-5-hydroxymethylpyrimidine diphosphate + 4-Methyl-5-[2-(phosphonooxy)ethyl]-1,3-thiazole-2-carboxylate + 2 H+ <-> CO2 + Diphosphate + Thiamin monophosphate  (cytoplasm)
   Genes: 1197728.3.2180_5.peg

4. thiaminase (TMN), EC 3.5.99.2
   H2O + Thiamin -> 4-Amino-5-hydroxymethyl-2-methylpyrimidine + 4-Methyl-5-(2-hydroxyethyl)-thiazole + H+  (cytoplasm)
   Genes: g.25401.CDS.984 or g.25401.CDS.1676

5. hydroxymethylpyrimidine kinase (ATP) (HMPK1), EC 2.7.1.49
   4-Amino-5-hydroxymethyl-2-methylpyrimidine + ATP -> 4-Amino-2-methyl-5-phosphomethylpyrimidine + ADP + H+  (cytoplasm)
   Genes: g.25401.CDS.815 or g.25401.CDS.934

6. phosphomethylpyrimidine kinase (PMPK), EC 2.7.4.7
   4-Amino-2-methyl-5-phosphomethylpyrimidine + ATP -> 2-Methyl-4-amino-5-hydroxymethylpyrimidine diphosphate + ADP  (cytoplasm)
   Genes: 1197728.3.727_18.peg or 1197728.3.728_18.peg

7. thiamine-phosphate diphosphorylase (TMPPP), EC 2.5.1.3
   2-Methyl-4-amino-5-hydroxymethylpyrimidine diphosphate + 4-Methyl-5-(2-phosphoethyl)-thiazole + H+ -> Diphosphate + Thiamin monophosphate  (cytoplasm)
   Genes: g.25401.CDS.2041